Ommochrome biosynthesis in Temnothorax longispinosus

Class: Pigment biosynthesis. Proteins placed by automatic annotation (unreviewed entries).

Member: tryptophan 2,3-dioxygenase (EC 1.13.11.11). Genes: DBV15_02585 (A0A4S2KC26)
  L-tryptophan + O2 = N-formyl-L-kynurenine [RHEA:24536]
